A KEGG organism pathway
Organism: Ruania halotolerans (Prokaryotes > Bacteria > Actinomycetota > Ruania)
The steps and any description are KEGG's general ones. This genome's genes are matched to them by orthology.

[Reactions]
  Acrylamide => Acrylic acid. Acrylic acid + Ammonia <=> Acrylamide + H2O (R05551, EC 3.5.1.4). Catalysed by amidase: LQF10_02690, LQF10_16895.
  3-Vinylcatechol => 2-Hydroxy-6-oxoocta-2,4,7-trienoate. 3-Vinylcatechol + Oxygen <=> 2-Hydroxy-6-oxoocta-2,4,7-trienoate (R05404, EC 1.13.11.2). Catalysed by catechol 2,3-dioxygenase: LQF10_17330.
  2-Phenylacetamide => Phenylacetic acid. 2-Phenylacetamide + H2O <=> Phenylacetic acid + Ammonia (R02540, EC 3.5.1.4). Catalysed by amidase: LQF10_02690, LQF10_16895.

This pathway is Styrene degradation - Ruania halotolerans.
KEGG pathway rhal00643
Class: Metabolism > Xenobiotics biodegradation and metabolism
